Cma1
Organism: Mus musculus (translated from human by orthology)
Evidence: text mining, prediction, high-throughput screens or automatic expansion of pathway diagrams; not curated as such by hand
Identifier: P21844
Protein name: Chymase

Text-mined or predicted regulation:
1. Hif1a (Hypoxia-inducible factor 1-alpha) induces transcription of Cma1 [ExTRI; PMID 17474992]
2. Transcription factors without a cited paper, each regulates transcription of Cma1: Cebpa, Ctcf, Esr1, Foxa1, Foxp1, Hnf4a, Stat1 [PAZAR, DoRothEA confidence D]